Enzyme classification > EC_5 isomerases > EC_5.3 intramolecular oxidoreductase
Schrenkiella parvula, MapMan bin assignment (PLAZA 5.0)

Identifier: 50.5.3
Parent bin: Enzyme classification > EC_5 isomerases

Genes assigned to this bin (1):
- Sp6g19340
